Organism: Medicago truncatula
Source: MapMan bin assignment (PLAZA 5.0)

Genes assigned to this bin (2):
- Medtr2g045230
- Medtr3g099240

MapMan bin: Protein homeostasis > ubiquitin-proteasome system > ubiquitin-fold protein conjugation > UFM conjugation > UFM-activating E1 protein
Identifier: 19.2.2.6.2
Parent bin: Protein homeostasis > ubiquitin-proteasome system > ubiquitin-fold protein conjugation > UFM conjugation
